EMBL GEMs Paraglaciecola arctica BSs20135: Nitrogen metabolism
Organism: Paraglaciecola arctica BSs20135
10 reactions and 11 genes.
The model file names no subsystems; reactions are grouped by the subsystem or pathway that their identifiers have in BiGG, VMH, KEGG or MetaCyc, so a group may be only a fragment of its pathway.

reaction | equation | compartment | EC | gene rule | PMID
Agmatine deaminase | Agmatine + H2O → H+ + Ammonium + N-Carbamoylputrescine | cytosol | 3.5.3.12 | WP_007619513.1 | -
N-carbamoylputrescine amidohydrolase | 2 H+ + 2 H2O + N-Carbamoylputrescine → Bicarbonate + Ammonium + Putrescine | cytosol | - | WP_007619511.1 | -
Allantoinase | Allantoin + H2O → Allantoate + H+ | cytosol | 3.5.2.5 | WP_007616501.1 or WP_007617893.1 or WP_007622476.1 or WP_007623506.1 | -
Nitrate reductase (Menaquinol-8) (periplasm) | Menaquinol 8 [cytosol] + Nitrate [periplasm] → Menaquinone 8 [cytosol] + H2O [periplasm] + Nitrite [periplasm] | several | 1.7.99.4 | - | -
Nitrite Reductase (Menaquinole-8, periplasm) | 3 Menaquinol 8 [cytosol] + 2 H+ [periplasm] + Nitrite [periplasm] → 3 Menaquinone 8 [cytosol] + 2 H2O [periplasm] + Ammonium [periplasm] | several | - | - | -
Nitric oxide dioxygenase | NADH + 2 Nitric oxide + 2 O2 → H+ + NAD+ + 2 Nitrate | cytosol | 1.14.12.17 | WP_007625944.1 | -
Ferredoxin-nitrate reductase | 2 H+ + Nitrate + 2 Reduced ferredoxin → H2O + Nitrite + 2 Oxidized ferredoxin | cytosol | 1.7.7.2 | WP_039990473.1 | -
Nitric oxide dioxygenase | NADPH + 2 Nitric oxide + 2 O2 → H+ + NADP+ + 2 Nitrate | cytosol | 1.14.12.17 | WP_007625944.1 | -
Nitric Oxide reductase (cytochrome b) periplasmic | Menaquinol 8 [cytosol] + 2 Nitric oxide [periplasm] → Menaquinone 8 [cytosol] + H2O [periplasm] + Nitrous oxide [periplasm] | several | - | WP_007616093.1 | -
Ureidoglycolate hydrolase | 2 H+ + H2O + (-)-Ureidoglycolate → CO2 + Glyoxylate + 2 Ammonium | cytosol | 3.5.3.19 | WP_007616121.1 or WP_007620283.1 | -